One subsystem of EMBL GEMs Gemmatimonas phototrophica AP64, a genome-scale metabolic model of Gemmatimonas phototrophica AP64: 6 reactions and 5 genes.
The model file names no subsystems; reactions are grouped by the subsystem or pathway that their identifiers have in BiGG, VMH, KEGG or MetaCyc, so a group may be only a fragment of its pathway.

1. DCMP deaminase, EC 3.5.4.12
   DCMP + H+ + H2O <-> DUMP + Ammonium  (cytosol)
   Genes: WP_053334561.1

2. DCTP deaminase, EC 3.5.4.13
   CTP + H+ + H2O -> Ammonium + UTP  (cytosol)
   Genes: WP_026850800.1

3. Pyrimidine-nucleoside phosphorylase (cytosine), EC 2.4.2.2
   Cytosine + Alpha-D-Ribose 1-phosphate -> Cytidine + Phosphate  (cytosol)
   Genes: WP_026850012.1

4. ITP:cytidine 5'-phosphotransferase, EC 2.7.1.48
   Cytidine + ITP -> CMP + H+ + IDP  (cytosol)
   Genes: WP_026849587.1

5. Pyruvate kinase(5), EC 2.7.1.40
   H+ + IDP + Phosphoenolpyruvate -> ITP + Pyruvate  (cytosol)
   Genes: WP_026850287.1

6. Uridine kinase (ITP:Uridine), EC 2.7.1.48
   ITP + Uridine -> H+ + IDP + UMP  (cytosol)
   Genes: WP_026849587.1

Subsystem: Pyrimidine metabolism